Galns
Organism: Mus musculus (translated from human by orthology)
Identifier: Q571E4
Protein name: N-acetylgalactosamine-6-sulfatase

Regulation collected from pathway and interaction resources:
Signalling regulators without a cited paper, each activates Galns: Asah1 [Cui2007, Wang]; Sumf1 [Wang]
Esr1 (Estrogen receptor) induces transcription of Galns [ExTRI, NTNU.Curated; PMID 21180879]